One subsystem of EMBL GEMs Rufibacter roseus CCM 8621, a genome-scale metabolic model of Rufibacter roseus CCM 8621: 23 reactions and 26 genes.
The model file names no subsystems; reactions are grouped by the subsystem or pathway that their identifiers have in BiGG, VMH, KEGG or MetaCyc, so a group may be only a fragment of its pathway.

1. Alcohol dehydrogenase (ethanol, NADP), EC 1.1.1.1, 1.1.1.184, 1.1.1.2
   Ethanol + NADP+ <-> Acetaldehyde + H+ + NADPH  (cytosol)
   Genes: WP_066616755.1 or WP_066617361.1

2. Enolase, EC 4.2.1.11
   D-Glycerate 2-phosphate <-> H2O + Phosphoenolpyruvate  (cytosol)
   Genes: WP_066617914.1

3. Pyruvate kinase, EC 2.7.1.40
   ADP + H+ + Phosphoenolpyruvate -> ATP + Pyruvate  (cytosol)
   Genes: WP_066617286.1 or WP_066617288.1

4. Pyruvate-ferredoxin oxidoreductase, EC 1.2.7.1, 1.2.7.11
   CoA + Pyruvate + 2 Oxidized ferredoxin -> Acetyl-CoA + CO2 + H+ + 2 Reduced ferredoxin  (cytosol)

5. Glycine-cleavage complex, EC 1.8.1.4
   NAD+ + Dihydrolipolprotein -> H+ + NADH + Lipoylprotein  (cytosol)
   Genes: WP_066619827.1

6. PEPCK re, EC 4.1.1.32
   GTP + Oxaloacetate -> CO2 + GDP + Phosphoenolpyruvate  (cytosol)
   Genes: WP_066621060.1

7. Phosphoglycerate mutase, EC 5.4.2.12
   D-Glycerate 2-phosphate <-> 3-Phospho-D-glycerate  (cytosol)
   Genes: WP_066616317.1 or WP_066620399.1 or WP_066622733.1

8. Phosphoglycerate kinase, EC 2.7.2.3
   3-Phospho-D-glycerate + ATP <-> 3-Phospho-D-glyceroyl phosphate + ADP  (cytosol)
   Genes: WP_066621841.1

9. Glyceraldehyde-3-phosphate dehydrogenase, EC 1.2.1.59
   Glyceraldehyde 3-phosphate + NAD+ + Phosphate <-> 3-Phospho-D-glyceroyl phosphate + H+ + NADH  (cytosol)
   Genes: WP_066625508.1

10. Glyceraldehyde-3-phosphate dehydrogenase (NAD(P)+) (phosphorylating), EC 1.2.1.59
   3-Phospho-D-glyceroyl phosphate + H+ + NADPH -> Glyceraldehyde 3-phosphate + NADP+ + Phosphate  (cytosol)
   Genes: WP_066625508.1

11. Fructose 6-phosphate aldolase, EC 4.1.2
   D-Fructose 6-phosphate <-> Dihydroxyacetone + Glyceraldehyde 3-phosphate  (cytosol)

12. Fructose-bisphosphate aldolase, EC 4.1.2.13
   D-Fructose 1,6-bisphosphate <-> Dihydroxyacetone phosphate + Glyceraldehyde 3-phosphate  (cytosol)
   Genes: WP_066620275.1

13. Triose-phosphate isomerase, EC 5.3.1.1
   Dihydroxyacetone phosphate <-> Glyceraldehyde 3-phosphate  (cytosol)
   Genes: WP_066619663.1 or WP_066621841.1

14. Fructose-bisphosphatase, EC 3.1.3.11
   D-Fructose 1,6-bisphosphate + H2O -> D-Fructose 6-phosphate + Phosphate  (cytosol)
   Genes: WP_066618879.1

15. Phosphofructokinase, EC 2.7.1.11
   ATP + D-Fructose 6-phosphate -> ADP + D-Fructose 1,6-bisphosphate + H+  (cytosol)
   Genes: WP_066620113.1 or WP_066621552.1

16. Glucose-6-phosphate isomerase, EC 5.3.1.9
   D-Glucose 6-phosphate <-> D-Fructose 6-phosphate  (cytosol)
   Genes: WP_066617704.1

17. Glucose-6-phosphate phosphatase, EC 3.1.3.9
   D-Glucose 6-phosphate + H2O -> D-Glucose + Phosphate  (cytosol)
   Genes: WP_066623450.1

18. Hexokinase (D-glucose:ATP), EC 2.7.1.2
   ATP + D-Glucose -> ADP + D-Glucose 6-phosphate + H+  (cytosol)
   Genes: WP_066615973.1 or WP_066623826.1

19. 1,4-alpha-glucan branching enzyme (glycogen -> bglycogen), EC 2.4.1.18
   Glycogen -> Branching glycogen  (cytosol)

20. Glycogen debranching enzyme (bglycogen -> glycogen), EC 2.4.1.18
   Branching glycogen -> Glycogen  (cytosol)
   Genes: WP_066621923.1

21. Glycogen phosphorylase
   Glycogen + Phosphate -> D-Glucose 1-phosphate  (cytosol)
   Genes: WP_066621603.1

22. Glucose-1-phosphate adenylyltransferase, EC 2.7.7.27
   ATP + D-Glucose 1-phosphate + H+ -> ADPglucose + Diphosphate  (cytosol)
   Genes: WP_066623506.1

23. Glycogen synthase (ADPGlc), EC 2.4.1.21
   ADPglucose -> ADP + Glycogen + H+  (cytosol)
   Genes: WP_066618735.1 or WP_066622421.1

Genes: WP_066616755.1, WP_066617361.1, WP_066617914.1, WP_066620275.1, WP_066618879.1, WP_066623450.1, WP_066625508.1, WP_066619827.1, WP_066621603.1, WP_066618735.1, WP_066622421.1, WP_066621923.1, WP_066623506.1, WP_066615973.1, WP_066623826.1, WP_066621060.1, WP_066620113.1, WP_066621552.1, WP_066617704.1, WP_066621841.1, WP_066616317.1, WP_066620399.1, WP_066622733.1, WP_066617286.1, WP_066617288.1, WP_066619663.1

Subsystem: Glycolysis / Gluconeogenesis